Regulon: LOC105178388 targets
Species: Sesamum indicum
Database: PlantRegMap
Method: promoter motif matches that lie in conserved elements or pass the FunTFBS conservation filter

Targets with a functional binding site (FunTFBS) (3):
LOC105161088, LOC105168859, LOC105168861

Targets with a motif in a conserved element (15):
LOC105157809 LOC105156813 LOC105161586 LOC105161151 LOC105156059 LOC105176689 LOC105178388 petD LOC105158136 petA LOC105162510 LOC105157697 LOC105156030 LOC105178969 LOC105175896
